Li-Takada-Miyake syndrome
Mus musculus, Rat Genome Database disease ontology annotations

An autosomal recessive intellectual developmental disorder characterized by prenatal-onset growth impairment, developmental delay, mild intellectual disability, speech impairment, progressive and disproportionate microcephaly or small head, facial asymmetry, congenital heart anomaly, and brain structure abnormalities that has material basis in homozygous mutation in the GON4L gene on chromosome 1q22.

Identifier: DOID:0070801
Synonyms: GON4L-related disorder; LTMS
Parent terms: is a autosomal recessive intellectual developmental disorder; is a microcephaly; is a congenital heart disease; is a language disorder
Evidence codes: ISO sequence orthology

Genes annotated directly (1):
- Gon4l (gon-4 like): ISO from ClinVar; ISO from OMIM
